G1 phase

Organism: Digitaria exilis
Source: Plant Reactome R-DEX-9640760

Inferred computationally, by protein orthology, from the curated rice pathway; names of forms and residue numbers follow that pathway's proteins.

Parent pathway: Mitosis

Steps (the source gives no order; links and order are inferred where one step's product is used by another):

Step 1. Activation of CDK-activating kinase
Homologues of CAK + Homologues of CycH-1 => CAK:CycH-1
Takes place in: nucleoplasm
Where:
  Homologues of CAK = any of Dexi3A01G0025030, Dexi3B01G0025660
  Homologues of CycH-1 = any of Dexi9A01G0009520, Dexi9B01G0009160
  CAK:CycH-1 = complex of Homologues of CAK, Homologues of CycH-1
Leads to: step 3

Step 2. Formation of partially active CDKA:CycD complex
Homologues of CDKA-2 + CycD => CDKA:CycD
Takes place in: nucleoplasm
Where:
  Homologues of CDKA-2 = any of Dexi1B01G0002030, Dexi1A01G0001970
  CycD = any of Homologues of CycD2-1, Homologues of CycD3-2, Homologues of CycD4-1, Homologues of CycD4-2
  Homologues of CycD2-1 = any of Dexi2B01G0015620, Dexi2A01G0016580
  Homologues of CycD3-2 = any of Dexi2A01G0013030, Dexi2B01G0012170, DexiUA01G0007330, DexiUA01G0007290
  Homologues of CycD4-1 = any of Dexi2A01G0020090, Dexi2B01G0018890
  Homologues of CycD4-2 = any of Dexi6A01G0016230, Dexi6B01G0014930
  CDKA:CycD = complex of Homologues of CDKA-2, CycD
Leads to: step 3, step 4

Step 3. Formation of active Phospho-CDKA:CycD complex
CDKA:CycD + ATP => Phospho-CDKA:CycD + ADP
Takes place in: nucleoplasm
Catalyst: CAK:CycH-1, cyclin-dependent protein serine/threonine kinase activity (EC 2.7.11.22)
Where:
  Phospho-CDKA:CycD = complex of CycD, Homologues of Phospho-CDKA-2
  Homologues of Phospho-CDKA-2 = any of phospho-Dexi1B01G0002030, phospho-Dexi1A01G0001970
  phospho-Dexi1B01G0002030: with phosphorylated residue
  phospho-Dexi1A01G0001970: with phosphorylated residue

Step 4. Inactivation of CDKA:CycD complex by binding of CDK inhibitors
KRP + CDKA:CycD => CDKA:CycD:KRP
Takes place in: nucleoplasm
Where:
  KRP = any of Homologues of KRP1, Homologues of KRP5
  Homologues of KRP1 = any of Dexi1B01G0027110, Dexi1A01G0028310, DexiUA01G0027200
  Homologues of KRP5 = any of Dexi9A01G0047800, Dexi9B01G0047140
  CDKA:CycD:KRP = complex of KRP, CDKA:CycD

Genes (21): Dexi1A01G0001970, Dexi1A01G0028310, Dexi1B01G0002030, Dexi1B01G0027110, Dexi2A01G0013030, Dexi2A01G0016580, Dexi2A01G0020090, Dexi2B01G0012170, Dexi2B01G0015620, Dexi2B01G0018890, Dexi3A01G0025030, Dexi3B01G0025660, Dexi6A01G0016230, Dexi6B01G0014930, Dexi9A01G0009520, Dexi9A01G0047800, Dexi9B01G0009160, Dexi9B01G0047140, DexiUA01G0007290, DexiUA01G0007330, DexiUA01G0027200